Organism: Chromochloris zofingiensis
Source: CzofingiensisCyc enzyme list, placed on PMN pathways by enzyme name (computationally predicted pathway/genome database)
The source copy stores no step order; order and directions below are inferred from shared metabolites.

Reactions in order:
1. L-glutamate + H+ => 4-aminobutanoate + CO2 (EC 4.1.1.15)
   enzyme: glutamate decarboxylase A, encoded by Cz14g02200, UNPLg00813
2. 4-aminobutanoate + 2-oxoglutarate => succinate semialdehyde + L-glutamate (EC 2.6.1.19)
   no enzyme is linked to this step in the database
3. succinate semialdehyde + H2O + NAD+ => succinate + NADH + 2 H+ (EC 1.2.1.24)
   enzyme: succinate semialdehyde dehydrogenase (NAD+), encoded by Cz04g31190, Cz03g39030, Cz07g11100, Cz14g15010, Cz16g13100, Cz01g20210
4. 2 L-glutamate + 2 oxidized ferredoxin [iron-sulfur] cluster <=> 2-oxoglutarate + L-glutamine + 2 reduced ferredoxin [iron-sulfur] cluster + 2 H+ (EC 1.4.7.1)
   enzyme: glutamate dehydrogenase (ferredoxin), encoded by Cz10g25220

Genes (9): Cz14g02200, UNPLg00813, Cz04g31190, Cz03g39030, Cz07g11100, Cz14g15010, Cz16g13100, Cz01g20210, Cz10g25220

The pathway described above is: GABA shunt II

Identifier: PWY-8346
Pathway class: 4-Aminobutanoate Degradation; L-glutamate Degradation
Sub-pathways: 4-aminobutanoate degradation I
Expected taxonomic range: Viridiplantae; Cyanobacteriota
